A KEGG organism pathway
Organism: Thermus aquaticus (Prokaryotes > Bacteria > Deinococcota > Thermus)
Genes are placed on KEGG's reference pathway by orthology. The organism may not use every step.

Reactions
* 5-Oxoproline => L-Glutamate. ATP + 5-Oxoproline + 2 H2O <=> ADP + Orthophosphate + L-Glutamate (R00251, EC 3.5.2.9). Catalysed by 5-oxoprolinase (ATP-hydrolysing) subunit A: TO73_0857.
* Glutathione => Cys-Gly + L-Glutamate. Glutathione + H2O <=> Cys-Gly + L-Glutamate (R00494, EC 3.4.19.13). Catalysed by gamma-glutamyltranspeptidase / glutathione hydrolase: TO73_1263.
* Cys-Gly => Glycine + L-Cysteine. Cys-Gly + H2O <=> L-Cysteine + Glycine (R00899, EC 3.4.11.1). Catalysed by leucyl aminopeptidase: TO73_2206.
* Glutathione + L-Amino acid => (5-L-Glutamyl)-L-amino acid + Cys-Gly. Glutathione + L-Amino acid <=> Cys-Gly + (5-L-Glutamyl)-L-amino acid (R01262, EC 2.3.2.2). Catalysed by gamma-glutamyltranspeptidase / glutathione hydrolase: TO73_1263.
* R-S-Glutathione => R-S-Cysteinylglycine + L-Glutamate. R-S-Glutathione + H2O <=> R-S-Cysteinylglycine + L-Glutamate (R03916, EC 2.3.2.2). Catalysed by gamma-glutamyltranspeptidase / glutathione hydrolase: TO73_1263.
* R-S-Cysteinylglycine => S-Substituted L-cysteine + Glycine. R-S-Cysteinylglycine + H2O <=> S-Substituted L-cysteine + Glycine (R04951, EC 3.4.11.1). Catalysed by leucyl aminopeptidase: TO73_2206.
* NADP+ => NADPH. Isocitrate + NADP+ <=> 2-Oxoglutarate + CO2 + NADPH + H+ (R00267, EC 1.1.1.42). Catalysed by isocitrate dehydrogenase: TO73_1505.
* Putrescine => Spermidine. S-Adenosylmethioninamine + Putrescine <=> 5'-Methylthioadenosine + Spermidine (R01920, EC 2.5.1.16). Catalysed by spermidine synthase: TO73_1742.
* Cadaverine => Aminopropylcadaverine. S-Adenosylmethioninamine + Cadaverine <=> 5'-Methylthioadenosine + Aminopropylcadaverine (R08359, EC 2.5.1.16). Catalysed by spermidine synthase: TO73_1742.

Name of this pathway: Glutathione metabolism - Thermus aquaticus
KEGG pathway taq00480
Class: Metabolism > Metabolism of other amino acids
